Aminoacyl-tRNA synthetases in Luteithermobacter gelatinilyticus MEBiC09520

Genome GCF_005849285.1 (Alphaproteobacteria); 22 of 26 orthologous groups present.

- AlaS, Alanyl-tRNA synthetase (COG0013; EC 6.1.1.7): FE788_RS08230 (WP_138380180.1, 884 aa)
- ArgS, Arginyl-tRNA synthetase (COG0018; EC 6.1.1.19): FE788_RS05580 (WP_138379717.1, 583 aa)
- AspS, Aspartyl-tRNA synthetase (COG0173; EC 6.1.1.12): FE788_RS07630 (WP_138380073.1, 594 aa)
- CysS, Cysteinyl-tRNA synthetase (COG0215; EC 6.1.1.16): FE788_RS08375 (WP_138380209.1, 441 aa)
- GatA, Asp-tRNAAsn/Glu-tRNAGln amidotransferase A subunit or related amidase (COG0154; EC 6.3.5.7): FE788_RS02820 (WP_138379211.1, 481 aa), FE788_RS06280 (WP_138379837.1, 497 aa), FE788_RS09035 (WP_138380331.1, 472 aa)
- GatB, Asp-tRNAAsn/Glu-tRNAGln amidotransferase B subunit (COG0064): FE788_RS06285 (WP_138379838.1, 494 aa)
- GatC, Asp-tRNAAsn/Glu-tRNAGln amidotransferase C subunit (COG0721): FE788_RS06275 (WP_138379836.1, 95 aa)
- GlyS, Glycyl-tRNA synthetase beta subunit (COG0751; EC 6.1.1.14): FE788_RS10790 (WP_138380648.1, 684 aa)
- GlyQ, Glycyl-tRNA synthetase alpha subunit (COG0752; EC 6.1.1.14): FE788_RS10795 (WP_138380649.1, 312 aa)
- HisS, Histidyl-tRNA synthetase (COG0124; EC 6.1.1.21): FE788_RS00845 (WP_138378868.1, 416 aa)
- IleS, Isoleucyl-tRNA synthetase (COG0060; EC 6.1.1.5): FE788_RS11795 (WP_138380825.1, 953 aa)
- LeuS, Leucyl-tRNA synthetase (COG0495; EC 6.1.1.4): FE788_RS00635 (WP_138378832.1, 857 aa)
- LysS, Lysyl-tRNA synthetase (class I) (COG1384; EC 6.1.1.6): FE788_RS01345 (WP_138378950.1, 529 aa)
- MetG, Methionyl-tRNA synthetase (COG0143; EC 6.1.1.10): FE788_RS07255 (WP_138380001.1, 514 aa)
- PheS, Phenylalanyl-tRNA synthetase alpha subunit (COG0016; EC 6.1.1.20): FE788_RS02235 (WP_138379103.1, 358 aa)
- PheT, Phenylalanyl-tRNA synthetase beta subunit (COG0072; EC 6.1.1.20): FE788_RS02230 (WP_138379102.1, 796 aa)
- ProS, Prolyl-tRNA synthetase (COG0442; EC 6.1.1.15): FE788_RS07995 (WP_138380140.1, 436 aa)
- SerS, Seryl-tRNA synthetase (COG0172; EC 6.1.1.11): FE788_RS05625 (WP_138379726.1, 424 aa)
- TrpS, Tryptophanyl-tRNA synthetase (COG0180; EC 6.1.1.2): FE788_RS09760 (WP_138380462.1, 336 aa)
- TyrS, Tyrosyl-tRNA synthetase (COG0162; EC 6.1.1.1): FE788_RS07145 (WP_138379982.1, 423 aa)
- ThrS, Threonyl-tRNA synthetase (COG0441; EC 6.1.1.3): FE788_RS02275 (WP_138379110.1, 641 aa)
- ValS, Valyl-tRNA synthetase (COG0525; EC 6.1.1.9): FE788_RS06475 (WP_138379866.1, 885 aa)
Not found in this genome: AsnS (COG0017), GRS1 (COG0423), LysU (COG1190), SepRS (COG2024)
